Organism: Ochrobactrum quorumnocens. Proteins placed by automatic annotation (unreviewed entries).

Sub-pathway: N-formimidoyl-L-glutamate from L-histidine
Step 1 of 3: histidine ammonia-lyase (EC 4.3.1.3). Genes: hutH (F3W84_11520, A0A248UIF4)
  L-histidine = trans-urocanate + NH4(+) [RHEA:21232]
Step 2 of 3: urocanate hydratase (EC 4.2.1.49). Genes: hutU (F3W84_11510, A0A248UHA2), F3W84_14705 (A0A5N1JUR2)
  4-imidazolone-5-propanoate = trans-urocanate + H2O [RHEA:13101]
Step 3 of 3: imidazolonepropionase (EC 3.5.2.7). Genes: hutI (F3W84_11525, A0A248UHZ5)
  4-imidazolone-5-propanoate + H2O = N-formimidoyl-L-glutamate [RHEA:23660]

Pathway: L-histidine degradation into L-glutamate (amino-acid degradation) in Ochrobactrum quorumnocens.
